# beta-Lactam resistance - Zobellella sp. DQSA1
KEGG pathway zob01501
Organism: Zobellella sp. DQSA1 (Prokaryotes > Bacteria > other Gammaproteobacteria > Zobellella)
The steps and any description are KEGG's general ones. This genome's genes are matched to them by orthology.
Only part of this genome's gene assignments is listed here.
Class: Human Diseases > Drug resistance: antimicrobial

The beta-lactam antibiotics are the most widely used group of antibiotics, which exert their effect by interfering with the structural crosslinking of peptidoglycans in bacterial cell walls. Over the past decades, a rapid increase in the number of beta-lactam-resistant clinical isolates is observed. Bacterial resistance to beta-lactam antibiotics can be achieved by any of the following strategies: producing inactivating enzymes called beta-lactamases, altering the beta-lactam targets of penicillin-binding proteins (PBPs), reducing transport of beta-lactams into the periplasmic space via changes in porins, and using the mechanisms for exclusion of beta-lactams by way of efflux pumps. Resistance may result from intrinsic properties of organisms, through gene mutations, and through plasmid- and transposon-specified genes.

[Interactions and regulation (reference wiring, genes placed by orthology)]
ampC inhibits beta-Lactam antibiotics.
beta-Lactam antibiotics inhibits mrdA and ACEVBK_03100 [ftsI].
beta-Lactam antibiotics indirectly activates oppB group (oppB, oppC, oppD, oppF).
oppB group indirectly activates nagZ.

[Genes]
nagZ (ACEVBK_07420): beta-N-acetylhexosaminidase [K01207; EC 3.2.1.52]
ampC (ACEVBK_08620): beta-lactamase class C [K01467; EC 3.5.2.6]
ACEVBK_03100: penicillin-binding transpeptidase domain-containing protein [K03587; EC 3.4.16.4]
mrdA (ACEVBK_14445): penicillin-binding protein 2 [K05515; EC 3.4.16.4]
oppF (ACEVBK_06680): oligopeptide transport system ATP-binding protein [K10823]
oppB (ACEVBK_06665): oligopeptide transport system permease protein [K15581]
oppC (ACEVBK_06670): oligopeptide transport system permease protein [K15582]
oppD (ACEVBK_06675): oligopeptide transport system ATP-binding protein [K15583]
